# Glutathione metabolism - Xenorhabdus nematophila ATCC 19061
KEGG pathway xne00480
Organism: Xenorhabdus nematophila ATCC 19061 (Prokaryotes > Bacteria > Enterobacteria > Xenorhabdus)
Derived from the reference map by orthology, which does not show that the pathway is active here.
Class: Metabolism > Metabolism of other amino acids

Glutathione biosynthesis, glutamate => glutathione (module M00118, complete in this genome)
1) L-Glutamate => gamma-L-Glutamyl-L-cysteine. ATP + L-Glutamate + L-Cysteine <=> ADP + Orthophosphate + gamma-L-Glutamyl-L-cysteine (R00894, EC 6.3.2.2). Catalysed by glutamate---cysteine ligase: gshA (XNC1_1264).
2) gamma-L-Glutamyl-L-cysteine => Glutathione. ATP + gamma-L-Glutamyl-L-cysteine + Glycine <=> ADP + Orthophosphate + Glutathione (R00497, EC 6.3.2.3). Catalysed by glutathione synthase: gshB (XNC1_3050).

Further reactions
  5-Oxoproline => L-Glutamate. ATP + 5-Oxoproline + 2 H2O <=> ADP + Orthophosphate + L-Glutamate (R00251, EC 3.5.2.9). Catalysed by 5-oxoprolinase (ATP-hydrolysing) subunit A: ybgL (XNC1_0631).
  NADPH + Glutathione disulfide => NADP+ + Glutathione. 2 Glutathione + NADP+ <=> Glutathione disulfide + NADPH + H+ (R00115, EC 1.8.1.7). Catalysed by glutathione reductase (NADPH): gor (XNC1_4315).
  Glutathione => Cys-Gly + L-Glutamate. Glutathione + H2O <=> Cys-Gly + L-Glutamate (R00494, EC 3.4.19.13). Catalysed by gamma-glutamyltranspeptidase / glutathione hydrolase: ggt (XNC1_0753).
  Cys-Gly => Glycine + L-Cysteine. Cys-Gly + H2O <=> L-Cysteine + Glycine (R00899, EC 3.4.11.1, 3.4.11.2, 3.4.11.23, 3.4.13.-). Catalysed by leucyl aminopeptidase: pepA (XNC1_4257); aminopeptidase N: pepN (XNC1_1589); dipeptidase D: pepD (XNC1_1251); PepB aminopeptidase: pepB (XNC1_3305).
  Glutathione + L-Amino acid => (5-L-Glutamyl)-L-amino acid + Cys-Gly. Glutathione + L-Amino acid <=> Cys-Gly + (5-L-Glutamyl)-L-amino acid (R01262, EC 2.3.2.2). Catalysed by gamma-glutamyltranspeptidase / glutathione hydrolase: ggt.
  RX + Glutathione => R-S-Glutathione. RX + Glutathione <=> Halide + R-S-Glutathione (R03522, EC 2.5.1.18). Catalysed by glutathione S-transferase: XNC1_1224, yliJ (XNC1_1522).
  R-S-Glutathione => R-S-Cysteinylglycine + L-Glutamate. R-S-Glutathione + H2O <=> R-S-Cysteinylglycine + L-Glutamate (R03916, EC 2.3.2.2). Catalysed by gamma-glutamyltranspeptidase / glutathione hydrolase: ggt.
  R-S-Cysteinylglycine => S-Substituted L-cysteine + Glycine. R-S-Cysteinylglycine + H2O <=> S-Substituted L-cysteine + Glycine (R04951, EC 3.4.11.1, 3.4.11.2, 3.4.11.23, 3.4.13.-). Catalysed by leucyl aminopeptidase: pepA; aminopeptidase N: pepN; dipeptidase D: pepD; PepB aminopeptidase: pepB.
  NADP+ => NADPH. Isocitrate + NADP+ <=> 2-Oxoglutarate + CO2 + NADPH + H+ (R00267, EC 1.1.1.42). Catalysed by isocitrate dehydrogenase: icd (XNC1_2703).
  NADP+ => NADPH. 6-Phospho-D-gluconate + NADP+ <=> D-Ribulose 5-phosphate + CO2 + NADPH + H+ (R01528, EC 1.1.1.44). Catalysed by 6-phosphogluconate dehydrogenase: gnd (XNC1_1504).
  NADP+ => NADPH. beta-D-Glucose 6-phosphate + NADP+ <=> D-Glucono-1,5-lactone 6-phosphate + NADPH + H+ (R02736, EC 1.1.1.363, 1.1.1.49). Catalysed by glucose-6-phosphate 1-dehydrogenase: zwf (XNC1_2174).

Modules complete in this genome
  Glutathione biosynthesis, glutamate => glutathione (M00118)
